# Fc epsilon RI signaling pathway - Bubalus bubalis (water buffalo)
KEGG pathway bbub04664
Organism: Bubalus bubalis (water buffalo) (Eukaryotes > Animals > Mammals > Artiodactyla)
Genes are placed on KEGG's reference pathway by orthology. The organism may not use every step.
Class: Organismal Systems > Immune system

Interactions and regulation (reference wiring, genes placed by orthology):
112582609 [IGH]/112582664 [IGH] activates the complex of MS4A2 + FCER1A + FCER1G.
INPP5D inhibits Phosphatidylinositol-3,4,5-trisphosphate.
Phosphatidylinositol-3,4,5-trisphosphate binds PLCG1/PLCG2.
PLCG1/PLCG2 activates D-myo-Inositol 1,4,5-trisphosphate.
LYN activates MS4A2, FCER1G, BTK and SYK by phosphorylation.
LYN inhibits FYN.
BTK activates PLCG1/PLCG2 by phosphorylation.
FYN activates GAB2 by phosphorylation.
GAB2 activates PIK3CA group (PIK3CA, PIK3CB, PIK3CD, PIK3R2, PIK3R1, 102395384 [PIK3R1_2_3]).
PIK3CA group activates PDPK1 and RAC1/RAC2.
PDPK1 activates AKT3/AKT1/AKT2.
RAC1/RAC2 activates MAP2K4/MAP2K7 and MAP2K3/MAP2K6.
MAP2K3/MAP2K6 activates MAPK14/MAPK13/MAPK12.
MAP2K4/MAP2K7 activates MAPK8/MAPK10/MAPK9.
SYK activates PLCG1/PLCG2, PIK3CA group, LCP2, VAV2/VAV3/VAV1 and LAT by phosphorylation.
SYK activates GAB2.
SYK binds FCER1G.
LCP2 activates PLCG1/PLCG2 and VAV2/VAV3/VAV1.
VAV2/VAV3/VAV1 activates RAC1/RAC2.
LAT activates GRB2.
GRB2 activates SOS1/SOS2.
SOS1/SOS2 activates KRAS/NRAS/112587129 [HRAS].
KRAS/NRAS/112587129 [HRAS] activates RAF1.
RAF1 activates MAP2K1/MAP2K2.
MAP2K1/MAP2K2 activates MAPK1/MAPK3 by phosphorylation.
MAPK1/MAPK3 activates PLA2G4A group (PLA2G4A, PLA2G4F, PLA2G4D, PLA2G4E, 102398843 [PLA2G4]).
PLA2G4A group activates Arachidonate.
112582609 [IGH]/112582664 [IGH] activates the complex of FCER1G + MS4A2 + FCER1A.

Genes:
ALOX5 (102400249): arachidonate 5-lipoxygenase [K00461; EC 1.13.11.34]
PIK3CA (102400519): phosphatidylinositol 4,5-bisphosphate 3-kinase catalytic subunit alpha isoform [K00922; EC 2.7.1.153]
PIK3CB (102404165): phosphatidylinositol 4,5-bisphosphate 3-kinase catalytic subunit beta isoform isoform X1 [K00922; EC 2.7.1.153]
PIK3CD (102404610): phosphatidylinositol 4,5-bisphosphate 3-kinase catalytic subunit delta isoform isoform X1 [K00922; EC 2.7.1.153]
PLCG1 (102400354): 1-phosphatidylinositol 4,5-bisphosphate phosphodiesterase gamma-1 isoform X2 [K01116; EC 3.1.4.11]
102395384: phosphoinositide-3-kinase regulatory subunit alpha/beta/delta [K02649]
PIK3R2 (102404517): phosphatidylinositol 3-kinase regulatory subunit beta isoform X1 [K02649]
PIK3R1 (102415109): phosphatidylinositol 3-kinase regulatory subunit alpha isoform X1 [K02649]
PRKCA (102415611): protein kinase C alpha type isoform X4 [K02677; EC 2.7.11.13]
112587129: GTPase HRas-like [K02833]
INPP5D (102395550): phosphatidylinositol 3,4,5-trisphosphate 5-phosphatase 1 isoform X1 [K03084; EC 3.1.3.86]
SOS1 (102392913): son of sevenless homolog 1 isoform X3 [K03099]
SOS2 (102412823): son of sevenless homolog 2 [K03099]
TNF (102392112): tumor necrosis factor isoform X1 [K03156]
GRB2 (102394713): growth factor receptor-bound protein 2 [K04364]
RAF1 (102412922): RAF proto-oncogene serine/threonine-protein kinase isoform X1 [K04366; EC 2.7.11.1]
MAP2K1 (102396842): dual specificity mitogen-activated protein kinase kinase 1 isoform X1 [K04368; EC 2.7.12.2]
MAP2K2 (102401744): dual specificity mitogen-activated protein kinase kinase 2 isoform X1 [K04369; EC 2.7.12.2]
MAPK1 (102396206): mitogen-activated protein kinase 1 isoform X1 [K04371; EC 2.7.11.24]
MAPK3 (102403296): mitogen-activated protein kinase 3 [K04371; EC 2.7.11.24]
RAC1 (102392559): ras-related C3 botulinum toxin substrate 1 isoform X1 [K04392]
MAP2K4 (102395178): dual specificity mitogen-activated protein kinase kinase 4 isoform X4 [K04430; EC 2.7.12.2]
MAP2K7 (102404881): dual specificity mitogen-activated protein kinase kinase 7 isoform X2 [K04431; EC 2.7.12.2]
MAP2K3 (102391709): dual specificity mitogen-activated protein kinase kinase 3 isoform X1 [K04432; EC 2.7.12.2]
MAP2K6 (102403288): dual specificity mitogen-activated protein kinase kinase 6 isoform X1 [K04433; EC 2.7.12.2]
MAPK8 (102393434): mitogen-activated protein kinase 8 isoform X2 [K04440; EC 2.7.11.24]
MAPK10 (102396572): mitogen-activated protein kinase 10 isoform X2 [K04440; EC 2.7.11.24]
MAPK9 (102403452): mitogen-activated protein kinase 9 isoform X5 [K04440; EC 2.7.11.24]
MAPK14 (102397149): mitogen-activated protein kinase 14 isoform X4 [K04441; EC 2.7.11.24]
MAPK13 (102397694): mitogen-activated protein kinase 13 isoform X1 [K04441; EC 2.7.11.24]
MAPK12 (102409665): mitogen-activated protein kinase 12 isoform X3 [K04441; EC 2.7.11.24]
AKT3 (102391021): RAC-gamma serine/threonine-protein kinase isoform X4 [K04456; EC 2.7.11.1]
AKT1 (102397969): RAC-alpha serine/threonine-protein kinase isoform X1 [K04456; EC 2.7.11.1]
AKT2 (102398761): RAC-beta serine/threonine-protein kinase [K04456; EC 2.7.11.1]
IL3 (102413882): interleukin-3 precursor [K04736]
CSF2 (102413568): granulocyte-macrophage colony-stimulating factor precursor [K05427]
IL5 (102398309): interleukin-5 precursor [K05428]
IL4 (102397131): interleukin-4 precursor [K05430]
IL13 (102397453): interleukin-13 precursor [K05435]
FYN (102416287): tyrosine-protein kinase Fyn isoform X3 [K05703; EC 2.7.10.2]
VAV2 (102407346): guanine nucleotide exchange factor VAV2 isoform X4 [K05730]
VAV3 (102412230): guanine nucleotide exchange factor VAV3 isoform X1 [K05730]
VAV1 (102415287): proto-oncogene vav [K05730]
LYN (102394691): tyrosine-protein kinase Lyn isoform X2 [K05854; EC 2.7.10.2]
SYK (102412306): tyrosine-protein kinase SYK isoform X2 [K05855; EC 2.7.10.2]
PLCG2 (102396307): 1-phosphatidylinositol 4,5-bisphosphate phosphodiesterase gamma-2 [K05859; EC 3.1.4.11]
PDPK1 (102410169): 3-phosphoinositide-dependent protein kinase 1 isoform X1 [K06276; EC 2.7.11.1]
112582609: immunoglobulin heavy chain [K06856]
112582664: immunoglobulin heavy chain [K06856]
LCP2 (102390741): lymphocyte cytosolic protein 2 isoform X5 [K07361]
LAT (102416502): linker for activation of T-cells family member 1 isoform X3 [K07362]
BTK (102397606): tyrosine-protein kinase BTK isoform X1 [K07370; EC 2.7.10.2]
KRAS (102392995): GTPase KRas isoform X2 [K07827]
NRAS (102399487): GTPase NRas isoform X2 [K07828]
RAC2 (102393591): ras-related C3 botulinum toxin substrate 2 isoform X1 [K07860]
FCER1G (102397787): high affinity immunoglobulin epsilon receptor subunit gamma [K07983]
FCER1A (102406493): high affinity immunoglobulin epsilon receptor subunit alpha [K08089]
MS4A2 (102415502): high affinity immunoglobulin epsilon receptor subunit beta [K08090]
GAB2 (102409725): GRB2-associated-binding protein 2 [K08091]
PLA2G4A (102389740): cytosolic phospholipase A2 isoform X1 [K16342; EC 3.1.1.4]
PLA2G4F (102397348): cytosolic phospholipase A2 zeta isoform X1 [K16342; EC 3.1.1.4]
PLA2G4D (102397889): cytosolic phospholipase A2 delta isoform X1 [K16342; EC 3.1.1.4]
PLA2G4E (102398203): cytosolic phospholipase A2 epsilon isoform X1 [K16342; EC 3.1.1.4]
102398843: cytosolic phospholipase A2 [K16342; EC 3.1.1.4]
ALOX5AP (102388988): arachidonate 5-lipoxygenase-activating protein [K20735]
